altered galactose metabolic pathway
Rattus rattus, Rat Genome Database Pathway Ontology annotations

Those pathways of galactose metabolism that deviate from what their normal course should be. An aberrant galactose metabolic pathways, alone or in combination with other pathways underlies various diseases. One example is the involvement of aberrant galactose catabolism in cancer.

Identifier: PW:0000306
Parent terms: is a galactose metabolic pathway; is a altered carbohydrate metabolic pathway
Evidence codes: ISO sequence orthology

Genes annotated directly (1):
- G6pc1 (glucose-6-phosphatase catalytic subunit 1): ISO PMID:8865366
